Polypeptide chain elongation in Dicentrarchus labrax

Class: Protein biosynthesis. Proteins placed by automatic annotation (unreviewed entries).

Member: protein-synthesizing GTPase (EC 3.6.5.3). Genes: GFM1 (A0A8C4DG13)
  GTP + H2O = GDP + phosphate + H(+) [RHEA:19669]
